MapMan bin: Cell cycle organisation > mitosis and meiosis > sister chromatid separation > cohesin establishment > N-acetyltransferase cohesin cofactor (CTF7)
Species: Magnolia biondii
Database: MapMan bin assignment (PLAZA 5.0)
Identifier: 13.3.4.3.3
Parent bin: Cell cycle organisation > mitosis and meiosis > sister chromatid separation > cohesin establishment

Genes assigned to this bin (2):
- MBI04_g43653_MAGBIO
- MBI04_g47396_MAGBIO
